Fatty acid biosynthesis in Paludibacterium purpuratum

Class: Lipid metabolism. Proteins placed by automatic annotation (unreviewed entries).

Member: enoyl-[acyl-carrier-protein] reductase (NADH) (EC 1.3.1.9). Genes: DFP86_10356 (A0A4R7BA04), DFP86_102404 (A0A4R7BF24)
  a 2,3-saturated acyl-[ACP] + NAD(+) = a (2E)-enoyl-[ACP] + NADH + H(+) [RHEA:10240]
Member: beta-ketoacyl-[acyl-carrier-protein] synthase III (EC 2.3.1.180). Genes: fabH (DFP86_101209, A0A4V3DVZ0)
  malonyl-[ACP] + acetyl-CoA + H(+) = 3-oxobutanoyl-[ACP] + CO2 + CoA [RHEA:12080]
Member: 3-oxoacyl-[acyl-carrier-protein] reductase (EC 1.1.1.100). Genes: DFP86_101211 (A0A4R7BCX2)
  a (3R)-hydroxyacyl-[ACP] + NADP(+) = a 3-oxoacyl-[ACP] + NADPH + H(+) [RHEA:17397]
Member: beta-ketoacyl-[acyl-carrier-protein] synthase I (EC 2.3.1.41); beta-ketoacyl-[acyl-carrier-protein] synthase II (EC 2.3.1.179). Genes: DFP86_101213 (A0A4R7BDK3)
  a fatty acyl-[ACP] + malonyl-[ACP] + H(+) = a 3-oxoacyl-[ACP] + holo-[ACP] + CO2 [RHEA:22836]
  (9Z)-hexadecenoyl-[ACP] + malonyl-[ACP] + H(+) = 3-oxo-(11Z)-octadecenoyl-[ACP] + holo-[ACP] + CO2 [RHEA:55040]
Other members. Genes: DFP86_11319 (A0A4R7B193), acpP (DFP86_101212, A0A4R7BEW9)
